Organism: Oryza alta
Source: MapMan bin assignment (PLAZA 5.0)

Genes assigned to this bin (3):
- GWHGAZTO016130
- GWHGAZTO016131
- GWHGAZTO067916

MapMan bin: Cytoskeleton organisation > microtubular network > Kinesin microtubule-based motor protein activities > motor protein (Kinesin-6)
Identifier: 20.1.3.5
Parent bin: Cytoskeleton organisation > microtubular network > Kinesin microtubule-based motor protein activities
